Organism: Vibrio quintilis. Proteins placed by automatic annotation (unreviewed entries).

Sub-pathway: 1-deoxy-D-xylulose 5-phosphate from D-glyceraldehyde 3-phosphate and pyruvate
Step 1 of 1: 1-deoxy-D-xylulose-5-phosphate synthase (EC 2.2.1.7). Genes: dxs (VQ7734_00425, A0A1M7YPZ5)
  D-glyceraldehyde 3-phosphate + pyruvate + H(+) = 1-deoxy-D-xylulose 5-phosphate + CO2 [RHEA:12605]

Pathway: 1-deoxy-D-xylulose 5-phosphate biosynthesis (metabolic intermediate biosynthesis) in Vibrio quintilis.
